Protein biosynthesis > ribosome biogenesis > small ribosomal subunit (SSU) > SSU processome > pre-40S ribosomal subunit nuclear assembly > UtpA module > assembly factor (UTP4/PCN)
Triticum dicoccoides, MapMan bin assignment (PLAZA 5.0)

Identifier: 17.1.3.2.1.2.1
Parent bin: Protein biosynthesis > ribosome biogenesis > small ribosomal subunit (SSU) > SSU processome > pre-40S ribosomal subunit nuclear assembly > UtpA module

Genes assigned to this bin (2):
- LOC119294986 (WD repeat-containing protein PCN-like)
- TRIDC4AG039140
